A KEGG organism pathway
Organism: Borrelia maritima (Prokaryotes > Bacteria > Spirochaetota > Borreliella)
Projected from a reference pathway through KEGG orthologs, so not all of it need apply to this organism.
Only part of this genome's gene assignments is listed here.

## Interactions and regulation (reference wiring, genes placed by orthology)
- Key: -> activation, -| inhibition, => induced expression, =| repressed expression, --- binding, -+- dissociation, ..> indirect effect, -/- lost interaction, ... state change.
- DB723_00685 [acrA] --- DB723_00680 [acrB]
- the complex of DB723_00685 [acrA] + DB723_00680 [acrB] --- DB723_00690 [tolC]

## Genes
- DB723_00685: efflux RND transporter periplasmic adaptor subunit [K03585]
- DB723_00690: TolC family protein [K12340]
- DB723_00680: efflux RND transporter permease subunit [K18138]

This pathway is Cationic antimicrobial peptide (CAMP) resistance - Borrelia maritima.
KEGG pathway bmat01503
Class: Human Diseases > Drug resistance: antimicrobial

Cationic antimicrobial peptides (CAMPs) play an important role in host defense against microbial infection and are key components of the innate immune response. These are found among all classes of life ranging from prokaryotes to humans. In addition to the natural peptides, thousands of synthetic variants have been produced. CAMPs weaken the integrity of the bacterial inner and outer membranes and subsequently kill bacterial cells. On the other hand, bacteria have developed a number of mechanisms against CAMPs. These resistance mechanisms include decreased affinity to CAMPs by substitution of anionic cell surface constituents with cationic molecules; biosynthesis and crosslinking of cell envelope components; external trapping mechanisms that bind or neutralize the CAMPs by direct secretion of proteins, or the release of CAMPs binding molecules from the host cell surface; membrane efflux pumps; and production of peptidases.
